Organism: Natronorubrum tibetense GA33. Proteins placed by automatic annotation (unreviewed entries).

Sub-pathway: acetate and pyruvate from L-glutamate
Step 1 of 4: methylaspartate mutase (EC 5.4.99.1). Genes: glmS (C496_18027, L9VND8), glmE (C496_18032, L9VNL3), glmS (C496_11887, L9VTF6)
  (2S,3S)-3-methyl-L-aspartate = L-glutamate [RHEA:12857]
Step 2 of 4: methylaspartate ammonia-lyase (EC 4.3.1.2). Genes: C496_18037 (L9VQP3)
  (2S,3S)-3-methyl-L-aspartate = mesaconate + NH4(+) [RHEA:12829]

Pathway: L-glutamate degradation via mesaconate pathway (amino-acid degradation) in Natronorubrum tibetense GA33.
